# mRNA surveillance pathway - Auricularia subglabra
KEGG pathway adl03015
Organism: Auricularia subglabra (Eukaryotes > Fungi > Basidiomycetes > Agaricomycetes)
Projected from a reference pathway through KEGG orthologs, so not all of it need apply to this organism.
Class: Genetic Information Processing > Translation

The mRNA surveillance pathway is a quality control mechanism that detects and degrades abnormal mRNAs. These pathways include nonsense-mediated mRNA decay (NMD), nonstop mRNA decay (NSD), and no-go decay (NGD). NMD is a mechanism that eliminates mRNAs containing premature translation-termination codons (PTCs). In vertebrates, PTCs trigger efficient NMD when located upstream of an exon junction complex (EJC). Upf3, together with Upf1 and Upf2, may signal the presence of the PTC to the 5'end of the transcript, resulting in decapping and rapid exonucleolytic digestion of the mRNA. In the NSD pathway, which targets mRNAs lacking termination codons, the ribosome is believed to translate through the 3' untranslated region and stall at the end of the poly(A) tail. NSD involves an eRF3-like protein, Ski7p, which is hypothesized to bind the empty A site of the ribosome and recruit the exosome to degrade the mRNA from the 3' end. NGD targets mRNAs with stalls in translation elongation for endonucleolytic cleavage in a process involving the Dom34 and Hbs1 proteins.

## Interactions and regulation (reference wiring, genes placed by orthology)
- Key: -> activation, -| inhibition, => induced expression, =| repressed expression, --- binding, -+- dissociation, ..> indirect effect, -/- lost interaction, ... state change.
- AURDEDRAFT_180466 [NCBP1] --- AURDEDRAFT_110801 [NCBP2]; AURDEDRAFT_149003 [UPF1]
- AURDEDRAFT_97463 [CLP1] --- AURDEDRAFT_110499 [PCF11]
- the complex of AURDEDRAFT_155044 [FIP1L1] + AURDEDRAFT_142545 [CPSF3] + AURDEDRAFT_183466 [CPSF2] + AURDEDRAFT_81080 [CPSF1] + AURDEDRAFT_78116 [CPSF4] --- the complex of AURDEDRAFT_87442 [PFS2] + AURDEDRAFT_112483 [WDR82] + AURDEDRAFT_61621 [MPE1]/AURDEDRAFT_68095 [MPE1]/AURDEDRAFT_74901 [MPE1] + AURDEDRAFT_111885 [PPP1C] group (AURDEDRAFT_111885 [PPP1C], AURDEDRAFT_111889 [PPP1C], AURDEDRAFT_114234 [PPP1C], AURDEDRAFT_94160 [PPP1C]) + AURDEDRAFT_110555 [SSU72]
- AURDEDRAFT_92212 [NXF] --- AURDEDRAFT_132944 [NXT1_2]
- AURDEDRAFT_65903 [SYMPK] --- the complex of AURDEDRAFT_142864 [CSTF2] + AURDEDRAFT_152877 [CSTF3]/AURDEDRAFT_93458 [CSTF3]
- AURDEDRAFT_114875 [MSI] --- AURDEDRAFT_110776 [PABPC]/AURDEDRAFT_58748 [PABPC]
- AURDEDRAFT_101440 [ETF1]/AURDEDRAFT_113790 [ETF1] --- the complex of AURDEDRAFT_149003 [UPF1] + AURDEDRAFT_142584 [UPF2] + AURDEDRAFT_181525 [UPF3]
- the complex of AURDEDRAFT_149003 [UPF1] + AURDEDRAFT_142584 [UPF2] + AURDEDRAFT_181525 [UPF3] --- AURDEDRAFT_79954 [ERF3]
- AURDEDRAFT_79954 [ERF3] --- AURDEDRAFT_110776 [PABPC]/AURDEDRAFT_58748 [PABPC]
- AURDEDRAFT_52733 [HBS1] --- AURDEDRAFT_141742 [PELO]

## Genes
- AURDEDRAFT_180466: hypothetical protein [K12882]
- AURDEDRAFT_110801: RNA-binding domain-containing protein [K12883]
- AURDEDRAFT_181525: hypothetical protein [K14328]
- AURDEDRAFT_114514: Y14 protein [K12876]
- AURDEDRAFT_187812: hypothetical protein [K12877]
- AURDEDRAFT_110391: ATP-dependent RNA helicase FAL1 [K13025; EC 5.6.2.7]
- AURDEDRAFT_117400: hypothetical protein [K14324]
- AURDEDRAFT_111799: hypothetical protein [K12881]
- AURDEDRAFT_116082: hypothetical protein [K12881]
- AURDEDRAFT_143112: RNA-binding domain-containing protein [K12881]
- AURDEDRAFT_110650: DEAD-domain-containing protein [K18655; EC 5.6.2.7]
- AURDEDRAFT_111191: hypothetical protein [K18723]
- AURDEDRAFT_92212: NTF2-like protein [K14284]
- AURDEDRAFT_132944: NTF2-like protein [K14285]
- AURDEDRAFT_109646: P-loop containing nucleoside triphosphate hydrolase protein [K12812; EC 5.6.2.7]
- AURDEDRAFT_64538: PWI domain-containing protein [K13171]
- AURDEDRAFT_63409: guanine-N(7)-methyltransferase [K00565; EC 2.1.1.56]
- AURDEDRAFT_52753: RNA-binding domain-containing protein [K14396]
- AURDEDRAFT_172593: cleavage and polyadenylation specific factor 5 [K14397]
- AURDEDRAFT_110465: polymerase [K14376; EC 2.7.7.19]
- AURDEDRAFT_97463: cleavage/polyadenylation factor ia subunit Clp1p [K14399; EC 2.7.1.78]
- AURDEDRAFT_110499: hypothetical protein [K14400]
- AURDEDRAFT_81080: hypothetical protein [K14401]
- AURDEDRAFT_183466: hypothetical protein [K14402]
- AURDEDRAFT_142545: Metallo-hydrolase/oxidoreductase [K14403; EC 3.1.27.-]
- AURDEDRAFT_78116: hypothetical protein [K14404]
- AURDEDRAFT_155044: hypothetical protein [K14405]
- AURDEDRAFT_61621: DWNN-domain-containing protein [K15541]
- AURDEDRAFT_68095: DWNN-domain-containing protein [K15541]
- AURDEDRAFT_74901: DWNN-domain-containing protein [K15541]
- AURDEDRAFT_87442: WD40 repeat-like protein [K15542]
- AURDEDRAFT_112483: WD40 repeat-like protein [K14962]
- AURDEDRAFT_111885: serine/threonine-protein phosphatase PP1 [K06269; EC 3.1.3.16]
- AURDEDRAFT_111889: protein phosphatase type 1 [K06269; EC 3.1.3.16]
- AURDEDRAFT_114234: putative serine/threonine protein phosphatase PP1 [K06269; EC 3.1.3.16]
- AURDEDRAFT_94160: phospho protein phosphatase PPZ [K06269; EC 3.1.3.16]
- AURDEDRAFT_110555: Ssu72-domain-containing protein [K15544; EC 3.1.3.16]
- AURDEDRAFT_142864: hypothetical protein [K14407]
- AURDEDRAFT_152877: Suf-domain-containing protein [K14408]
- AURDEDRAFT_93458: Suf-domain-containing protein [K14408]
- AURDEDRAFT_65903: hypothetical protein [K06100]
- AURDEDRAFT_114875: RNA-binding domain-containing protein [K14411]
- AURDEDRAFT_110776: polyadenylate binding protein [K13126]
- AURDEDRAFT_58748: hypothetical protein [K13126]
- AURDEDRAFT_101440: peptide chain release factor eRF/aRF subunit 1 [K03265]
- AURDEDRAFT_113790: peptide chain release factor eRF/aRF subunit 1 [K03265]
- AURDEDRAFT_79954: hypothetical protein [K03267]
- AURDEDRAFT_149003: ATP dependent helicase [K14326; EC 5.6.2.5, 5.6.2.3]
- AURDEDRAFT_142584: ARM repeat-containing protein [K14327]
- AURDEDRAFT_143929: serine/threonine specific protein phosphatase Sit4 [K04382; EC 3.1.3.16]
- AURDEDRAFT_113344: Ser/Thr protein phosphatase 2A regulatory subunit A [K03456]
- AURDEDRAFT_61442: protein phosphatase 2A regulatory subunit PR55 [K04354]
- AURDEDRAFT_96864: protein phosphatase 2A regulatory B subunit [K11584]
- AURDEDRAFT_52733: hypothetical protein [K14416]
- AURDEDRAFT_141742: hypothetical protein [K06965]
